ccrgem Chondrus 1.3: Reactions with no subsystem (part 4 of 4)
Organism: Chondrus crispus
674 reactions and 1170 genes.

532. (S)-3-hydroxyacyl-CoA:NAD+ oxidoreductase (RXN-16133)
   NAD+ + a (3S)-3-hydroxyacyl-CoA <=> a 3-oxoacyl-CoA + H+ + NADH  (cytosol)
   Genes: (CHC_T00009349001_1) or (CHC_T00008557001_1) or (CHC_T00009422001_1)

533. Japanese radish peroxidase (PEROXID-RXN)
   hydrogen peroxide + 2 a phenolic donor => 2 H2O + 2 a phenoxyl radical of a phenolic donor  (cytosol)
   Genes: (CHC_T00002409001_1) or (CHC_T00009160001_1) or (CHC_T00008578001_1) or (CHC_T00000152001_1) or (CHC_T00010263001_1) or (CHC_T00002083001_1) or (CHC_T00010024001_1) or (CHC_T00008640001_1) or (CHC_T00010209001_1) or (CHC_T00010179001_1) or (CHC_T00009550001_1) or (CHC_T00008635001_1) or (CHC_T00009516001_1) or (CHC_T00010289001_1) or (CHC_T00010094001_1) or (CHC_T00010161001_1) or (CHC_T00009008001_1) or (CHC_T00007624001_1) or (CHC_T00008271001_1) or (CHC_T00008590001_1) or (CHC_T00009515001_1) or (CHC_T00009006001_1) or (CHC_T00009490001_1) or (CHC_T00010108001_1) or (CHC_T00004197001_1) or (CHC_T00010243001_1) or (CHC_T00010133001_1) or (CHC_T00008836001_1) or (CHC_T00009226001_1)

534. TRANS-RXN1HP7-24
   a guanine nucleotide [extracellular] => a guanine nucleotide [cytosol]
   Genes: CHC_T00000551001_1

535. Mitogen-activated protein kinase kinase 6, MPKK6 (RXN-16317)
   a [mitogen-activated protein kinase]-L-tyrosine + ATP <=> ADP + H+ + a [mitogen-activated protein kinase] L-tyrosine phosphate  (cytosol)
   Genes: (CHC_T00008752001) or (CHC_T00008994001_1)

536. [eIF5A-precursor]-lysine:spermidine 4-aminobutyltransferase (propane-1,3-diamine-forming) (2.5.1.46-RXN)
   an [eIF5A-precursor]-lysine + spermidine <=> H+ + an [eIF5A-precursor]-deoxyhypusine + propane-1,3-diamine  (cytosol)
   Genes: CHC_T00005094001_1

537. RXN-12645
   L-threo-sphinganine + NADP+ <=> 3-dehydrosphinganine + NADPH + H+  (cytosol)
   Genes: CHC_T00008374001_1

538. Glycerophosphoryl diester phosphodiesterase (RXN-14136)
   H2O + glycerophosphoserine => H+ + L-serine + sn-glycerol 3-phosphate  (cytosol)
   Genes: CHC_T00009254001

539. glycerol-3-phosphate acyltransferase (RXN-17016)
   a cis-vaccenoyl-[acp] + sn-glycerol 3-phosphate => 1-cis-vaccenoylglycerol-3-phosphate + a holo-[acyl-carrier protein]  (cytosol)
   Genes: (CHC_T00008773001) or (CHC_T00008773001_1)

540. 1-acyl-sn-glycerol-3-phosphate acyltransferase (RXN-17015)
   1-cis-vaccenoylglycerol-3-phosphate + a cis-vaccenoyl-[acp] => a holo-[acyl-carrier protein] + 1,2-dicis-vaccenoyl-phosphatidate  (cytosol)
   Genes: (CHC_T00009396001_1) or (CHC_T00008713001_1) or (CHC_T00009396001) or (CHC_T00009195001) or (CHC_T00008325001) or (CHC_T00008713001) or (CHC_T00008526001)

541. 1-acyl-sn-glycerol-3-phosphate acyltransferase (RXN-17013)
   a palmitoleoyl-[acp] + 1-cis-vaccenoylglycerol-3-phosphate => 1-cis-vaccenoyl-2-palmitoleoyl phosphatidate + a holo-[acyl-carrier protein]  (cytosol)
   Genes: (CHC_T00009396001_1) or (CHC_T00008713001_1) or (CHC_T00009396001) or (CHC_T00009195001) or (CHC_T00008325001) or (CHC_T00008713001) or (CHC_T00008526001)

542. glycerol-3-phosphate acyltransferase (RXN-13805)
   sn-glycerol 3-phosphate + hexadecanedioyl-CoA <=> CoA + 1-C16:0-α,ω-dicarboxyl-2-lysophosphatidate  (cytosol)
   Genes: (CHC_T00008773001) or (CHC_T00008773001_1)

543. glycerol-3-phosphate acyltransferase (RXN-17018)
   sn-glycerol 3-phosphate + a palmitoyl-[acp] => 1-palmitoylglycerol 3-phosphate + a holo-[acyl-carrier protein]  (cytosol)
   Genes: (CHC_T00008773001) or (CHC_T00008773001_1)

544. 1-acyl-sn-glycerol-3-phosphate acyltransferase (RXN-17012)
   a palmitoleoyl-[acp] + 1-palmitoylglycerol 3-phosphate => a holo-[acyl-carrier protein] + 1-palmitoyl-2-palmitoleoyl phosphatidate  (cytosol)
   Genes: (CHC_T00009396001_1) or (CHC_T00008713001_1) or (CHC_T00009396001) or (CHC_T00009195001) or (CHC_T00008325001) or (CHC_T00008713001) or (CHC_T00008526001)

545. 1-acyl-sn-glycerol-3-phosphate acyltransferase (RXN0-6705)
   1-palmitoylglycerol 3-phosphate + a palmitoyl-[acp] => dipalmitoyl phosphatidate + a holo-[acyl-carrier protein]  (cytosol)
   Genes: (CHC_T00009396001_1) or (CHC_T00008713001_1) or (CHC_T00009396001) or (CHC_T00009195001) or (CHC_T00008325001) or (CHC_T00008713001) or (CHC_T00008526001)

546. Lysophosphatidic acid acyltransferase (RXN-17024)
   a myristoyl-[acp] + 1-palmitoylglycerol 3-phosphate => a holo-[acyl-carrier protein] + 1-palmitoyl-2-myristoyl phosphatidate  (cytosol)
   Genes: (CHC_T00009396001_1) or (CHC_T00008713001_1) or (CHC_T00009396001) or (CHC_T00009195001) or (CHC_T00008325001) or (CHC_T00008713001) or (CHC_T00008526001)

547. Lysophosphatidic acid acyltransferase (RXN-17014)
   1-palmitoylglycerol 3-phosphate + a cis-vaccenoyl-[acp] => a holo-[acyl-carrier protein] + 1-palmitoyl-2-cis-vaccenoyl phosphatidate  (cytosol)
   Genes: (CHC_T00009396001_1) or (CHC_T00008713001_1) or (CHC_T00009396001) or (CHC_T00009195001) or (CHC_T00008325001) or (CHC_T00008713001) or (CHC_T00008526001)

548. glycerol-3-phosphate acyltransferase (RXN-17017)
   sn-glycerol 3-phosphate + a myristoyl-[acp] => 1-myristoylglycerol 3-phosphate + a holo-[acyl-carrier protein]  (cytosol)
   Genes: (CHC_T00008773001) or (CHC_T00008773001_1)

549. Lysophosphatidic acid acyltransferase (RXN-17020)
   a palmitoleoyl-[acp] + 1-myristoylglycerol 3-phosphate => a holo-[acyl-carrier protein] + 1-myristoyl-2-palmitoleoyl phosphatidate  (cytosol)
   Genes: (CHC_T00009396001_1) or (CHC_T00008713001_1) or (CHC_T00009396001) or (CHC_T00009195001) or (CHC_T00008325001) or (CHC_T00008713001) or (CHC_T00008526001)

550. 1-acyl-sn-glycerol-3-phosphate acyltransferase (RXN-17022)
   1-myristoylglycerol 3-phosphate + a myristoyl-[acp] => dimyristoyl phosphatidate + a holo-[acyl-carrier protein]  (cytosol)
   Genes: (CHC_T00009396001_1) or (CHC_T00008713001_1) or (CHC_T00009396001) or (CHC_T00009195001) or (CHC_T00008325001) or (CHC_T00008713001) or (CHC_T00008526001)

551. similar to serine dehydratase (4.3.1.17-RXN)
   L-serine => pyruvate + ammonium  (cytosol)
   Genes: CHC_T00009480001

552. RXN-17371
   ATP + mycosporine glycine + L-serine <=> diphosphate + 2 H+ + shinorine + AMP  (cytosol)
   Genes: Scaffold115_53074_54093

553. extended_PHOSPHASERDECARB-RXN_CPD-18778
   H+ + shinorine => CO2 + ASTERINA-330  (cytosol)
   Genes: CHC_T00008892001

554. Serine-threonine_dehydration_ASTERINA-330
   ASTERINA-330 => H2O + H+ + MAA1  (cytosol)
   Genes: CHC_T00009480001

555. tryptophan synthase alpha chain (TRYPSYN-RXN)
   (1S,2R)-1-C-(indol-3-yl)glycerol 3-phosphate + L-serine => L-tryptophan + H2O + D-glyceraldehyde 3-phosphate  (cytosol)
   Genes: (CHC_T00008401001_1) or (CHC_T00009102001_1) or (CHC_T00008705001_1) or (CHC_T00007475001_1) or (CHC_T00008842001_1) or (CHC_T00008746001_1) or (CHC_T00008401001) or (trpA)

556. TRANS-RXN1HP7-45
   GDP [extracellular] => GDP [cytosol]
   Genes: CHC_T00004666001_1

557. RXN0-5234
   DL-allothreonine => glycine + acetaldehyde  (cytosol)
   Genes: (CHC_T00009460001_1) or (CHC_T00008323001_1)

558. myristoyl-ACP hydrolase activity (RXN-10727)
   a myristoyl-[acp] + H2O => a holo-[acyl-carrier protein] + myristate + H+  (cytosol)

559. magnesium transport in/out via permease (no H+) (TRANS-RXN-141)
   Mg2+ [extracellular] => Mg2+ [cytosol]
   Genes: CHC_T00004326001_1

560. 2.4.1.119-RXN (RXN-16761)
   dolichyl diphosphooligosaccharide + a [protein]-L-asparagine <=> a dolichyl diphosphate + H+ + a [glycoprotein]-L-asparagine-[oligosaccharide]  (cytosol)
   Genes: (CHC_T00001157001_1) or (CHC_T00009034001_1)

561. separase (RXN-11693)
   H2O + a RAD21 cohesin subunit => a peptide  (cytosol)
   Genes: CHC_T00004631001_1

562. DIHYDROFOLATEREDUCT-RXN-THF/NADP//DIHYDROFOLATE/NADPH/PROTON.37.
   H+ + 7,8-dihydrofolate monoglutamate + NADPH => NADP+ + tetrahydropteroyl mono-L-glutamate  (cytosol)

563. RXN-12642
   sphinganine (C20) + NADP+ <=> H+ + 3-dehydrosphinganine (C20) + NADPH  (cytosol)
   Genes: CHC_T00008374001_1

564. 2'(3')-polynucleotidase (POLYNUCLEOTIDE-3-PHOSPHATASE-RXN)
   H2O + a 3'-phosphopolynucleotide => a generic polynucleotide substrate + phosphate  (cytosol)
   Genes: CHC_T00002174001_1

565. 2.7.11.13-RXN (2.7.12.1-RXN)
   ATP + a [protein]-L-serine <=> ADP + H+ + a protein L-serine phosphate  (cytosol)
   Genes: (CHC_T00008654001_1) or (CHC_T00008396001_1) or (CHC_T00009392001_1) or (CHC_T00009394001_1) or (CHC_T00008906001_1) or (CHC_T00008683001_1) or (CHC_T00006367001_1)

566. aminoglycoside phosphotransferase (KANAMYCIN-KINASE-RXN)
   a kanamycin + ATP <=> a kanamycin 3'-phosphate + ADP + H+  (cytosol)
   Genes: (CHC_T00009244001) or (CHC_T00008295001)

567. aryl hydrocarbon hydroxylase (UNSPECIFIC-MONOOXYGENASE-RXN)
   an organic molecule + a reduced [NADPH-hemoprotein reductase] + oxygen => H2O + an oxidized [NADPH-hemoprotein reductase] + an alcohol  (cytosol)
   Genes: (CHC_T00009303001_1) or (CHC_T00009187001_1) or (CHC_T00008616001_1) or (CHC_T00009131001_1) or (CHC_T00009144001_1) or (CHC_T00008302001_1) or (CHC_T00008799001_1) or (CHC_T00009499001_1) or (CHC_T00008672001_1) or (CHC_T00010245001_1) or (CHC_T00008813001_1) or (CHC_T00010004001_1) or (CHC_T00009062001_1) or (CHC_T00008663001_1)

568. TRANS-RXN1HP7-20
   nitrate [extracellular] + nitrite [extracellular] => nitrite [cytosol] + nitrate [cytosol]
   Genes: CHC_T00009493001_1

569. TransportSeed_EDTA
   EDTA [extracellular] => EDTA [cytosol]

570. nucleoside-diphosphate kinase (RXN-14228)
   dIDP + ATP <=> ADP + dITP  (cytosol)
   Genes: (CHC_T00009258001_1) or (CHC_T00009233001_1) or (CHC_T00009258001) or (CHC_T00009233001)

571. 2'-Deoxyinosine-5'-triphosphate pyrophosphohydrolase (RXN0-1602)
   H2O + dITP => diphosphate + H+ + dIMP  (cytosol)
   Genes: CHC_T00009365001_1

572. Pullulanase, Pul1 (RXN-12302)
   pullulan + H2O => maltotriose  (cytosol)
   Genes: CHC_T00008915001

573. RXN-15137
   L-selenocystathionine => 2-aminoprop-2-enoate + H+ + seleno-L-homocysteine  (cytosol)
   Genes: CHC_T00008829001_1

574. TRANS-RXN1HP7-28
   a polysaccharide [cytosol] => a polysaccharide [extracellular]
   Genes: CHC_T00007419001_1

575. nucleoside-triphosphatase (dATP) (RXN-14214)
   dATP + H2O => H+ + phosphate + dADP  (cytosol)
   Genes: (CHC_T00003677001_1) or (CHC_T00001236001_1)

576. RNA cyclase (RNA-3-PHOSPHATE-CYCLASE-RXN)
   an [RNA]-3'-(3'-phospho-ribonucleoside) + ATP => diphosphate + AMP + an [RNA]-3'-(2',3'-cyclophospho)-ribunucleoside  (cytosol)
   Genes: CHC_T00003937001_1

577. ATP-dependent DNA helicase RecQ putative (RXN0-4261)
   a supercoiled duplex DNA + ATP + H2O => a single stranded DNA + ADP + phosphate  (cytosol)
   Genes: (CHC_T00009451001_1) or (CHC_T00007861001_1) or (CHC_T00004400001_1) or (CHC_T00010224001_1) or (CHC_T00004316001_1) or (CHC_T00010196001) or (dnaB) or (CHC_T00009335001) or (CHC_T00006639001_1) or (CHC_T00009451001) or (CHC_T00010333001) or (CHC_T00010105001) or (CHC_T00008621001) or (CHC_T00008412001) or (CHC_T00010244001) or (CHC_T00010344001) or (CHC_T00010224001) or (CHC_T00008329001) or (CHC_T00010230001)

578. RXN0-5021
   a single stranded DNA <=> a short RNA Segment  (cytosol)
   Genes: (CHC_T00000595001_1) or (CHC_T00003365001_1) or (CHC_T00000202001_1)

579. flavanone lyase (decyclizing) (CHALCONE-ISOMERASE-RXN)
   a chalcone <=> a flavanone  (cytosol)
   Genes: CHC_T00008856001_1

580. TransportSeed_AMMONIA
   ammonia [extracellular] => ammonia [cytosol]

581. GTP phosphohydrolase (vesicle-releasing) (RXN0-5462)
   H2O + GTP => GDP + H+ + phosphate  (cytosol)
   Genes: (CHC_T00006198001_1) or (CHC_T00000060001_1) or (CHC_T00007176001_1) or (CHC_T00001236001_1) or (CHC_T00010157001_1) or (CHC_T00005746001_1) or (CHC_T00001332001_1) or (CHC_T00004941001_1) or (CHC_T00003677001_1) or (CHC_T00008909001_1) or (CHC_T00004301001_1) or (CHC_T00007503001_1) or (CHC_T00003610001_1)

582. 17-hydroxypregnenolone dehydrogenase (RXN66-350)
   17-α-hydroxypregnenolone + NAD+ <=> NADH + H+ + pregn-5-ene-3,20-dione-17-ol  (cytosol)
   Genes: CHC_T00007359001_1

583. GA 56 (RXN-12086)
   tributyrin + H2O => butanoate + H+ + 1,2-dibutyrin  (cytosol)
   Genes: (CHC_T00000853001_1) or (CHC_T00000197001_1) or (CHC_T00000198001_1) or (CHC_T00009491001_1) or (CHC_T00009452001_1) or (CHC_T00005737001_1) or (CHC_T00008615001_1) or (CHC_T00002434001_1)

584. ADH (ALCOHOL-DEHYDROG-GENERIC-RXN)
   NAD+ + a primary alcohol <=> H+ + NADH + an aldehyde  (cytosol)
   Genes: CHC_T00010066001_1

585. ALR 1 (ALCOHOL-DEHYDROGENASE-NADPORNOP+-RXN)
   an aldehyde + NADPH + H+ => an alcohol + NADP+  (cytosol)
   Genes: CHC_T00009372001_1

586. TransportSeed_ADENOSYLCOBALAMIN
   adenosylcobalamin [extracellular] => adenosylcobalamin [cytosol]

587. 1-acylglycerol-3-phosphate O-acyltransferase (RXN0-5514)
   a 2,3,4-saturated 2-lysophosphatidate + a 2,3,4-saturated fatty acyl-[acp] => a 1,2-diacyl-sn-glycerol 3-phosphate + a holo-[acyl-carrier protein]  (cytosol)
   Genes: (CHC_T00009396001_1) or (CHC_T00008713001_1) or (CHC_T00009396001) or (CHC_T00009195001) or (CHC_T00008325001) or (CHC_T00008713001) or (CHC_T00008526001)

588. lipoate--GcvH protein ligase (RXN0-1141)
   ATP + [glycine cleavage system lipoyl-carrier protein]-L-lysine + (R)-lipoate => a [glycine-cleavage complex H protein] N6-lipoyl-L-lysine + H+ + diphosphate + AMP  (cytosol)
   Genes: CHC_T00006203001_1

589. aldehyde dehydrogenase, (NAD) activity (RXN-16653)
   NAD+ + H2O + decanal <=> decanoate + NADH + 2 H+  (cytosol)
   Genes: (CHC_T00008341001_1) or (CHC_T00008341001)

590. RXN-14249
   L-threonine + NAD+ => CO2 + aminoacetone + NADH  (cytosol)
   Genes: CHC_T00007340001_1

591. RXN0-7023
   RNase R degradation substrate RNA + H2O => a diribonucleotide + a nucleoside 5'-monophosphate  (cytosol)
   Genes: CHC_T00002327001_1

592. TransportSeed_OXYGEN-MOLECULE
   oxygen [extracellular] => oxygen [cytosol]

593. GDP phosphohydrolase (GUANOSINE-DIPHOSPHATASE-RXN)
   GDP + H2O => phosphate + GMP + H+  (cytosol)
   Genes: (CHC_T00003677001_1) or (CHC_T00001236001_1)

594. RXN-14727
   propionamide + H2O <=> ammonium + propanoate  (cytosol)
   Genes: CHC_T00009018001_1

595. TransportSeed_CA+2
   Ca2+ [extracellular] => Ca2+ [cytosol]

596. alpha-galactosidase (RXN-17830)
   p-nitrophenyl-α-D-galactopyranoside + H2O => Galactose + H+ + 4-nitrophenol  (cytosol)
   Genes: CHC_T00008413001

597. PEROXISOMAL ABC TRANSPORTER 1 (TCX8)
   ATP [cytosol] <=> ATP [compartment x]
   Genes: (CHC_T00009461001_1) or (CHC_T00002085001_1) or (CHC_T00001929001_1) or (CHC_T00000757001_1) or (CHC_T00006026001_1) or (CHC_T00003552001_1) or (CHC_T00006926001_1) or (CHC_T00004718001_1) or (CHC_T00005019001_1) or (CHC_T00001951001_1) or (CHC_T00000701001_1)

598. TransportSeed_THIAMINE
   thiamine [extracellular] => thiamine [cytosol]

599. Beta-ketoacyl synthase (RXN1G-460)
   icosanoyl-CoA + H+ + a malonyl-[acp] <=> a 3-oxo-behenoyl-[acp] + CO2 + CoA  (cytosol)
   Genes: (CHC_T00009465001_1) or (CHC_T00009465001)

600. 3-oxo-behenoyl-[acyl-carrier protein] reductase (RXN1G-157)
   H+ + NADPH + a 3-oxo-behenoyl-[acp] => a (3R)-3-hydroxybehenoyl-[acp] + NADP+  (cytosol)
   Genes: (CHC_T00008557001) or (CHC_T00008477001) or (CHC_T00008496001) or (CHC_T00008517001_1)

601. dihydrouridine synthase (RXN0-1281)
   NADPH + a uridine in tRNA + H+ => a 5,6-dihydrouridine in tRNA + NADP+  (cytosol)
   Genes: (CHC_T00004349001_1) or (CHC_T00009368001_1) or (CHC_T00009368001)

602. rxn01487 (RXN-10625)
   3 H+ + 3 NADPH + geranylgeranyl diphosphate => phytyl diphosphate + 3 NADP+  (cytosol)
   Genes: CHC_T00009478001_1

603. TRANS-RXN1HP7-27
   ATP [cytosol] + H2O [cytosol] + a sulfonate [extracellular] => a sulfonate [cytosol] + ADP [cytosol] + phosphate [cytosol]
   Genes: CHC_T00000780001_1

604. trans-2-enoyl-CoA reductase (NADPH) (TRANSENOYLCOARED-RXN)
   NADPH + a trans-2-enoyl-CoA + H+ => a 2,3,4-saturated fatty acyl CoA + NADP+  (cytosol)
   Genes: (CHC_T00008438001) or (CHC_T00008594001_1)

605. Glc3Man9NAc2 oligosaccharide glucosidase (3.2.1.106-RXN)
   Glc3Man9GlcNAc2 + H2O => Glc2Man9GlcNAc2 + D-glucopyranose  (cytosol)
   Genes: CHC_T00009379001_1

606. deoxyribodipyrimidine photolyase (DEOXYRIBODIPYRIMIDINE-PHOTOLYASE-RXN)
   a DNA containing a pyrimidine dimer => 2 pyrimidine residues (in DNA)  (cytosol)
   Genes: (CHC_T00001477001_1) or (CHC_T00010314001_1) or (CHC_T00007328001_1) or (CHC_T00010174001)

607. PYRAZIN-RXN
   pyrazinamide + H2O => pyrazine-2-carboxylate + ammonium  (cytosol)
   Genes: CHC_T00009018001_1

608. Glycerophosphoryl diester phosphodiesterase (RXN-14073)
   H2O + glycerophosphoglycerol => sn-glycerol 3-phosphate + H+ + glycerol  (cytosol)
   Genes: CHC_T00009254001

609. extended_RXN-17371
   mycosporine glycine + L-threonine + ATP <=> AMP + PORPHYRA-334 + 2 H+ + diphosphate  (cytosol)
   Genes: Scaffold115_53074_54093

610. extended_PHOSPHASERDECARB-RXN_PORPHYRA-334
   H+ + PORPHYRA-334 => MAA2 + CO2  (cytosol)
   Genes: CHC_T00008892001

611. Serine-threonine_dehydration_MAA2
   MAA2 => PALYTHENE + H2O + H+  (cytosol)
   Genes: CHC_T00009480001

612. Palythene_hydrolysis
   H2O + PALYTHENE => PALYTHINE  (cytosol)

613. RXN-14223
   2'-deoxyribose + ATP <=> H+ + 2-deoxy-D-ribose 5-phosphate + ADP  (cytosol)
   Genes: CHC_T00004774001_1

614. Amygdalase (3.2.1.21-RXN)
   H2O + a β-D glucoside => D-glucopyranose + a non glucosylated D-glucose acceptor  (cytosol)
   Genes: (CHC_T00009266001_1) or (CHC_T00009011001_1)

615. 23S rRNA pseudouridine955/2504/2580 synthase (RXN-11838)
   uridine955/2504/2580 in 23S rRNA => a pseudouridine955/2504/2580 in 23S rRNA  (cytosol)
   Genes: (CHC_T00006820001_1) or (CHC_T00003130001_1)

616. 23S rRNA pseudouridine2604 synthase (RXN-11835)
   a uridine2604 in 23S rRNA => a pseudouridine2604 in 23S rRNA  (cytosol)
   Genes: CHC_T00006820001_1

617. Protein disulfide isomerase (5.3.4.1-RXN)
   a protein with incorrect disulfide bonds <=> a protein with correct disulfide bonds  (cytosol)
   Genes: (CHC_T00009389001_1) or (CHC_T00008626001_1) or (CHC_T00006120001_1) or (CHC_T00008968001_1) or (CHC_T00008734001_1) or (CHC_T00004331001_1)

618. RXN-13334
   a 1-phosphatidyl-1D-myo-inositol 4-phosphate + H2O => D-myo-inositol (1,4)-bisphosphate + a 1,2-diacyl-sn-glycerol + H+  (cytosol)
   Genes: CHC_T00005154001_1

619. Icosanoyl-CoA hydrolase (RXN-9629)
   H2O + icosanoyl-CoA => CoA + H+ + arachidate  (cytosol)

620. Nicotinate D-ribonucleotide phosphohydrolase (RXN-14227)
   H2O + β-nicotinate D-ribonucleotide => phosphate + β-D-ribosylnicotinate  (cytosol)
   Genes: (CHC_T00000267001_1) or (CHC_T00008300001_1)

621. RXN-17743
   2 H+ + 2 NADPH + palmitoyl-CoA => CoA + 1-hexadecanol + 2 NADP+  (cytosol)

622. Hexadecanol:NAD+ oxidoreductase (HEXADECANOL-DEHYDROGENASE-RXN)
   NAD+ + 1-hexadecanol <=> H+ + palmitaldehyde + NADH  (cytosol)

623. Inosine 5'-triphosphate pyrophosphohydrolase (RXN0-6382)
   ITP + H2O => IMP + diphosphate + H+  (cytosol)
   Genes: CHC_T00009365001_1

624. 3.2.1.84-RXN
   a 1,3-α-D-glucan + H2O => a 1,3-α-D-glucan + D-glucopyranose  (cytosol)
   Genes: CHC_T00008497001_1

625. RXN-1827
   H2O + a 1,4-α-D-glucan => a 1,4-α-D-glucan + β-maltose  (cytosol)
   Genes: CHC_T00008493001_1

626. alpha-glucosidase (MALTODEXGLUCOSID-RXN)
   a 1,4-α-D-glucan + H2O => D-glucopyranose + a 1,4-α-D-glucan  (cytosol)
   Genes: (CHC_T00000021001_1) or (CHC_T00009379001)

627. 1,4-alpha-Glucan branching enzyme (RXN-7710)
   a 1,4-α-D-glucan <=> H2O + starch  (cytosol)
   Genes: (CHC_T00008662001) or (CHC_T00008662001_1)

628. Starch phosphorylase (RXN0-5184)
   phosphate + a 1,4-α-D-glucan => a 1,4-α-D-glucan + α-D-glucopyranose 1-phosphate  (cytosol)
   Genes: (CHC_T00008988001_1) or (CHC_T00008988001)

629. RXN-16996
   H+ + glucose-1,6-bisphosphate + a β-phosphoglucomutase <=> β-D-glucose 6-phosphate + a phosphorylated β-phosphoglucomutase  (cytosol)
   Genes: CHC_T00009043001_1

630. myo-inositol 1-phosphate synthase (RXN66-579)
   β-D-glucose 6-phosphate => 1D-myo-inositol 3-monophosphate  (cytosol)
   Genes: (CHC_T00008380001_1) or (CHC_T00009031001_1) or (CHC_T00008380001) or (CHC_T00009031001)

631. RXN-16995
   a phosphorylated β-phosphoglucomutase + β-D-glucopyranose 1-phosphate <=> H+ + glucose-1,6-bisphosphate + a β-phosphoglucomutase  (cytosol)
   Genes: CHC_T00009043001_1

632. MsrA (RXN-8668)
   a reduced thioredoxin + a protein-L-methionine-(S)-S-oxide => H2O + an oxidized thioredoxin + a [protein]-L-methionine  (cytosol)
   Genes: (CHC_T00003328001_1) or (CHC_T00010005001_1) or (CHC_T00003259001_1)

633. ferredoxin-thioredoxin reductase beta subunit (RXN-9944)
   2 a reduced ferredoxin [iron-sulfur] cluster + 2 H+ + an oxidized thioredoxin => 2 an oxidized ferredoxin [iron-sulfur] cluster + a reduced thioredoxin  (cytosol)
   Genes: ftrB

634. Ferredoxin-NADP+ oxidoreductase (RXN-17897)
   2 an oxidized ferredoxin [iron-sulfur] cluster + NADPH => NADP+ + H+ + 2 a reduced ferredoxin [iron-sulfur] cluster  (cytosol)
   Genes: (CHC_T00008519001) or (CHC_T00008519001_1)

635. pheophorbide-a,NADPH:oxygen oxidoreductase (biladiene-forming) (RXN-7740)
   2 H+ + 2 a reduced ferredoxin [iron-sulfur] cluster + oxygen + pheophorbide a => red chlorophyll catabolite + 2 an oxidized ferredoxin [iron-sulfur] cluster  (cytosol)
   Genes: CHC_T00003882001_1

636. ferredoxin-dependent glutamate synthase (RXN-12878)
   H2O + L-glutamate + 2 an oxidized ferredoxin [iron-sulfur] cluster => 2 H+ + 2-oxoglutarate + 2 a reduced ferredoxin [iron-sulfur] cluster + ammonium  (cytosol)
   Genes: gltB

637. peroxiredoxin, PRX3 (RXN0-5468)
   a reduced thioredoxin + an organic hydroperoxide => an oxidized thioredoxin + an alcohol + H2O  (cytosol)
   Genes: (CHC_T00002035001_1) or (CHC_T00003196001_1) or (CHC_T00009369001) or (CHC_T00010097001)

638. MsrB (1.8.4.12-RXN)
   a [protein]-L-methionine + an oxidized thioredoxin + H2O <=> a reduced thioredoxin + a protein-L-methionine-(R)-S-oxide  (cytosol)
   Genes: CHC_T00005364001_1

639. ribonucleoside-diphosphate reductase beta chain (RIBONUCLEOSIDE-DIP-REDUCTI-RXN)
   a reduced thioredoxin + a ribonucleoside diphosphate => H2O + a 2'-deoxyribonucleoside 5'-diphosphate + an oxidized thioredoxin  (cytosol)
   Genes: (CHC_T00008864001_1) or (CHC_T00008926001_1) or (CHC_T00008864001) or (CHC_T00008926001)

640. Kinesin (3.6.4.4-RXN)
   ATP + H2O + a kinesin-microtubules complex => H+ + a kinesin-microtubules complex + ADP + phosphate  (cytosol)
   Genes: (CHC_T00004170001_1) or (CHC_T00008788001_1) or (CHC_T00008574001_1) or (CHC_T00008860001_1) or (CHC_T00008293001_1) or (CHC_T00009514001_1) or (CHC_T00008417001_1) or (CHC_T00009576001_1) or (CHC_T00008330001_1) or (CHC_T00008903001_1) or (CHC_T00009273001_1) or (CHC_T00004624001_1) or (CHC_T00008922001_1) or (CHC_T00008272001_1) or (CHC_T00008278001_1) or (CHC_T00009419001_1) or (CHC_T00008261001_1) or (CHC_T00008484001_1) or (CHC_T00008636001_1) or (CHC_T00008924001_1) or (CHC_T00009302001_1) or (CHC_T00008694001_1) or (CHC_T00009533001_1) or (CHC_T00008995001_1) or (CHC_T00008426001_1) or (CHC_T00009561001_1) or (CHC_T00008769001_1) or (CHC_T00008337001_1) or (CHC_T00009262001_1) or (CHC_T00009468001_1) or (CHC_T00008351001_1) or (CHC_T00008985001_1) or (CHC_T00008786001_1) or (CHC_T00009397001_1) or (CHC_T00009310001_1) or (CHC_T00009232001_1) or (CHC_T00008859001_1) or (CHC_T00008809001_1) or (CHC_T00009260001_1) or (CHC_T00008913001_1) or (CHC_T00009447001_1) or (CHC_T00009085001_1) or (CHC_T00009138001) or (CHC_T00009381001) or (CHC_T00008641001) or (CHC_T00008304001)

641. RXN-16065
   palmitoyl-CoA + oxygen + 2 H+ + 2 a ferrocytochrome b5 => 2 H2O + sapienoyl-CoA + 2 a ferricytochrome b5  (cytosol)
   Genes: CHC_T00008879001_1

642. RXN-16378
   2 a ferrocytochrome b5 + a Δ7-sterol + 2 H+ + oxygen <=> 2 H2O + a Δ5,7-sterol + 2 a ferricytochrome b5  (cytosol)
   Genes: CHC_T00006481001_1

643. NADH 5alpha-reductase (CYTOCHROME-B5-REDUCTASE-RXN)
   NADH + 2 a ferricytochrome b5 => H+ + NAD+ + 2 a ferrocytochrome b5  (cytosol)
   Genes: (CHC_T00007556001_1) or (CHC_T00008899001_1) or (CHC_T00003369001_1)

644. ITP diphosphohydrolase (RXN0-5073)
   ITP + H2O => IDP + H+ + phosphate  (cytosol)
   Genes: CHC_T00001236001_1

645. nucleoside-diphosphate kinase (RXN-14120)
   IDP + ATP <=> ITP + ADP  (cytosol)
   Genes: (CHC_T00009258001_1) or (CHC_T00009233001_1) or (CHC_T00009258001) or (CHC_T00009233001)

646. IDP diphosphohydrolase (RXN-14003)
   IDP + H2O => phosphate + H+ + IMP  (cytosol)
   Genes: CHC_T00001236001_1

647. Serine/threonine-protein kinase (PROTEIN-KINASE-RXN)
   ATP + a [protein]-(L-serine/L-threonine) => ADP + a [protein] (L-serine/L-threonine) phosphate + H+  (cytosol)
   Genes: (CHC_T00005569001_1) or (CHC_T00008541001_1) or (CHC_T00008388001_1) or (CHC_T00009092001_1) or (CHC_T00009536001_1) or (CHC_T00008370001_1) or (CHC_T00009202001_1) or (CHC_T00009066001_1) or (CHC_T00004170001_1) or (CHC_T00000921001_1) or (CHC_T00002425001_1) or (CHC_T00009408001_1) or (CHC_T00008395001_1) or (CHC_T00009103001_1) or (CHC_T00007870001_1) or (CHC_T00008947001_1) or (CHC_T00008462001_1) or (CHC_T00009113001_1) or (CHC_T00009300001_1) or (CHC_T00009267001_1) or (CHC_T00009163001_1) or (CHC_T00008638001_1) or (CHC_T00009234001_1) or (CHC_T00008363001_1) or (CHC_T00009003001_1) or (CHC_T00002006001_1) or (CHC_T00008932001_1) or (CHC_T00008756001_1) or (CHC_T00009512001_1) or (CHC_T00008966001_1) or (CHC_T00008456001_1) or (CHC_T00009317001_1) or (CHC_T00009063001_1) or (CHC_T00008503001_1) or (CHC_T00008731001_1) or (CHC_T00009344001_1) or (CHC_T00008716001_1) or (CHC_T00009299001_1) or (CHC_T00008625001_1) or (CHC_T00008284001_1) or (CHC_T00009286001_1) or (CHC_T00008700001_1) or (CHC_T00008666001_1) or (CHC_T00009319001_1) or (CHC_T00008618001_1) or (CHC_T00008528001_1) or (CHC_T00008793001_1) or (CHC_T00008949001_1) or (CHC_T00008979001_1) or (CHC_T00008885001_1) or (CHC_T00008682001_1) or (CHC_T00008925001_1) or (CHC_T00003488001_1) or (CHC_T00009203001_1) or (CHC_T00008959001_1) or (CHC_T00009517001_1) or (CHC_T00009439001_1) or (CHC_T00009392001_1) or (CHC_T00008396001_1) or (CHC_T00008654001_1) or (CHC_T00009394001_1) or (CHC_T00008906001_1) or (CHC_T00008389001_1) or (CHC_T00008435001_1) or (CHC_T00009242001_1) or (CHC_T00008833001_1) or (CHC_T00008532001_1) or (CHC_T00010324001_1) or (CHC_T00008752001_1) or (CHC_T00008994001_1) or (CHC_T00007702001_1) or (CHC_T00008564001_1) or (CHC_T00002834001_1) or (CHC_T00005267001_1) or (CHC_T00000391001_1) or (CHC_T00001215001_1) or (CHC_T00008455001_1) or (CHC_T00008772001_1) or (CHC_T00008533001_1) or (CHC_T00009146001_1) or (CHC_T00008303001_1) or (CHC_T00000519001_1) or (CHC_T00004892001_1) or (CHC_T00009411001_1) or (CHC_T00003906001_1) or (CHC_T00009315001_1) or (CHC_T00008782001_1) or (CHC_T00008471001_1) or (CHC_T00008378001_1) or (CHC_T00008896001_1) or (CHC_T00008604001_1) or (CHC_T00008624001_1) or (CHC_T00008485001_1) or (CHC_T00009038001_1) or (CHC_T00008708001_1) or (CHC_T00009230001_1) or (CHC_T00008944001) or (CHC_T00009536001) or (CHC_T00010324001) or (CHC_T00008682001) or (CHC_T00008624001) or (CHC_T00008435001) or (CHC_T00008710001) or (CHC_T00008906001) or (CHC_T00008914001) or (CHC_T00008979001) or (CHC_T00008885001) or (CHC_T00009234001) or (CHC_T00009230001) or (CHC_T00008471001) or (CHC_T00008638001) or (CHC_T00009288001) or (CHC_T00008654001) or (CHC_T00008370001) or (CHC_T00009430001) or (CHC_T00009113001) or (CHC_T00009202001) or (CHC_T00009252001) or (CHC_T00008772001) or (CHC_T00008455001) or (CHC_T00008793001) or (CHC_T00009204001) or (CHC_T00009203001) or (CHC_T00008716001) or (CHC_T00008625001) or (CHC_T00009076001) or (CHC_T00009394001) or (CHC_T00009502001) or (CHC_T00008700001) or (CHC_T00008389001) or (CHC_T00008474001) or (CHC_T00008731001) or (CHC_T00008666001) or (CHC_T00008634001) or (CHC_T00009439001) or (CHC_T00009146001) or (CHC_T00008623001) or (CHC_T00009251001) or (CHC_T00008548001) or (CHC_T00009286001) or (CHC_T00009411001) or (CHC_T00008503001) or (CHC_T00008683001) or (CHC_T00008861001) or (CHC_T00008512001) or (CHC_T00009157001) or (CHC_T00008925001) or (CHC_T00009047001) or (CHC_T00008589001) or (CHC_T00009315001) or (CHC_T00008456001) or (CHC_T00008363001) or (CHC_T00008604001) or (CHC_T00009501001) or (CHC_T00009341001) or (CHC_T00009299001) or (CHC_T00008284001) or (CHC_T00008462001) or (CHC_T00009344001) or (CHC_T00009568001) or (CHC_T00008538001) or (CHC_T00008893001) or (CHC_T00009003001) or (CHC_T00008303001) or (CHC_T00009473001) or (CHC_T00008485001) or (CHC_T00008314001) or (CHC_T00009245001) or (CHC_T00008533001) or (CHC_T00008763001) or (CHC_T00008532001) or (CHC_T00008932001) or (CHC_T00008959001) or (CHC_T00009103001) or (CHC_T00008947001) or (CHC_T00008378001) or (CHC_T00008514001) or (CHC_T00009038001) or (CHC_T00008396001) or (CHC_T00009163001) or (CHC_T00008521001) or (CHC_T00009392001) or (CHC_T00008949001) or (CHC_T00008729001)

648. 3-hydroxy 3-methylglutaryl coenzymeA reductase phosphatase (3.1.3.16-RXN)
   H2O + a [protein] (L-serine/L-threonine) phosphate => a [protein]-(L-serine/L-threonine) + phosphate  (cytosol)
   Genes: (CHC_T00006530001_1) or (CHC_T00007644001_1) or (CHC_T00004176001_1) or (CHC_T00004298001_1) or (CHC_T00008956001_1) or (CHC_T00006477001_1) or (CHC_T00000279001_1) or (CHC_T00008536001_1) or (CHC_T00007021001_1) or (CHC_T00002485001_1) or (CHC_T00008508001_1) or (CHC_T00006835001_1) or (CHC_T00008630001_1) or (CHC_T00004777001_1) or (CHC_T00009030001_1) or (CHC_T00009328001_1) or (CHC_T00004449001_1)

649. dolichol phosphomannose-protein mannosyltransferase (2.4.1.109-RXN)
   a dolichyl β-D-mannosyl phosphate + a [protein]-(L-serine/L-threonine) <=> a [protein]-O-D-mannosyl-(L-serine/L-threonine) + a dolichyl phosphate + H+  (cytosol)
   Genes: (CHC_T00010153001_1) or (CHC_T00009268001_1)

650. RXN-16426
   N-acetyl-D-glucosamine 1,6-bisphosphate + a phosphoacetylglucosamine mutase => a phosphorylated phosphoacetylglucosamine mutase + N-acetyl-α-D-glucosamine 1-phosphate  (cytosol)
   Genes: CHC_T00001867001_1

651. RXN-16425
   N-acetyl-D-glucosamine 6-phosphate + a phosphorylated phosphoacetylglucosamine mutase => a phosphoacetylglucosamine mutase + N-acetyl-D-glucosamine 1,6-bisphosphate  (cytosol)
   Genes: CHC_T00001867001_1

652. ATP phosphohydrolase (protein-secreting) (NUCLEOSIDE-TRIPHOSPHATASE-RXN)
   a nucleoside triphosphate + H2O => H+ + a nucleoside diphosphate + phosphate  (cytosol)
   Genes: (CHC_T00006198001_1) or (CHC_T00000060001_1) or (CHC_T00007176001_1) or (CHC_T00010157001_1) or (CHC_T00005746001_1) or (CHC_T00004941001_1) or (CHC_T00003677001_1) or (CHC_T00001236001_1)

653. 2.7.7.8-RXN
   phosphate + a single-stranded RNA <=> a single-stranded RNA + a nucleoside diphosphate  (cytosol)
   Genes: CHC_T00000588001_1

654. nucleoside-diphosphate kinase (NUCLEOSIDE-DIP-KIN-RXN)
   a nucleoside diphosphate + ATP => a nucleoside triphosphate + ADP  (cytosol)
   Genes: (CHC_T00009258001_1) or (CHC_T00009233001_1) or (CHC_T00009258001) or (CHC_T00009233001)

655. RXN-14024
   a nucleoside triphosphate + 2 H2O => 2 phosphate + 2 H+ + a nucleoside 5'-monophosphate  (cytosol)
   Genes: (CHC_T00003677001_1) or (CHC_T00001236001_1)

656. ATP pyrophosphohydrolase (3.6.1.19-RXN)
   a nucleoside triphosphate + H2O => diphosphate + H+ + a nucleoside 5'-monophosphate  (cytosol)
   Genes: CHC_T00009365001_1

657. RNA polymerase beta'' subunit (DNA-DIRECTED-RNA-POLYMERASE-RXN)
   RNA + a nucleoside triphosphate <=> RNA + diphosphate  (cytosol)
   Genes: (CHC_T00002934001_1) or (CHC_T00009400001_1) or (CHC_T00006864001_1) or (CHC_T00010106001_1) or (CHC_T00003816001_1) or (CHC_T00003644001_1) or (CHC_T00004176001_1) or (CHC_T00009547001_1) or (CHC_T00000161001_1) or (CHC_T00008183001_1) or (CHC_T00004684001_1) or (CHC_T00006285001_1) or (CHC_T00002624001_1) or (CHC_T00005995001_1) or (CHC_T00004174001_1) or (CHC_T00008967001_1) or (CHC_T00010010001_1) or (CHC_T00004238001_1) or (CHC_T00004711001_1) or (CHC_T00006604001_1) or (CHC_T00010010001) or (rpoC2) or (rpoA) or (CHC_T00009400001) or (rpoC1) or (CHC_T00010106001) or (rpoZ)

658. ATP pyrophosphohydrolase (NUCLEOSIDE-DIPHOSPHATASE-RXN)
   H2O + a nucleoside diphosphate => phosphate + H+ + a nucleoside 5'-monophosphate  (cytosol)
   Genes: (CHC_T00003677001_1) or (CHC_T00001236001_1)

659. PPT-phosphatase (PROTEIN-TYROSINE-PHOSPHATASE-RXN)
   H2O + a [protein]-L-tyrosine phosphate => a [protein]-L-tyrosine + phosphate  (cytosol)
   Genes: (CHC_T00002485001_1) or (CHC_T00008580001_1) or (CHC_T00004298001_1) or (CHC_T00006530001_1)

660. Tyrosine-protein kinase (2.7.10.1-RXN)
   a [protein]-L-tyrosine + ATP => a [protein]-L-tyrosine phosphate + H+ + ADP  (cytosol)
   Genes: (CHC_T00009163001_1) or (CHC_T00008395001_1) or (CHC_T00004170001_1) or (CHC_T00009392001_1) or (CHC_T00008396001_1) or (CHC_T00008654001_1) or (CHC_T00009394001_1) or (CHC_T00008906001_1) or (CHC_T00008683001_1) or (CHC_T00009202001_1) or (CHC_T00009054001)

661. IDE (3.4.24.56-RXN)
   H2O + a polypeptide => a peptide  (cytosol)
   Genes: CHC_T00006291001_1

662. TransportSeed_CU+2
   Cu2+ [extracellular] => Cu2+ [cytosol]

663. Copper export via ATPase (3.6.3.4-RXN)
   Cu2+ [cytosol] + H2O [cytosol] + ATP [cytosol] => phosphate [cytosol] + Cu2+ [extracellular] + H+ [cytosol] + ADP [cytosol]
   Genes: (CHC_T00000800001_1) or (CHC_T00005829001_1) or (CHC_T00004889001_1) or (CHC_T00004800001_1)

664. RXN-15510
   2-phospho-D-glycerate + a [protein]-Nπ-phospho-L-histidine <=> a [protein]-L-histidine + 2,3-diphospho-D-glycerate  (cytosol)
   Genes: (CHC_T00001241001_1) or (CHC_T00007707001_1) or (CHC_T00000449001_1) or (CHC_T00001519001_1) or (CHC_T00004201001_1)

665. RXN-15509
   2,3-diphospho-D-glycerate + a [protein]-L-histidine <=> 2/3-phospho-D-glycerate + a [protein]-Nπ-phospho-L-histidine  (cytosol)
   Genes: (CHC_T00001241001_1) or (CHC_T00007707001_1) or (CHC_T00000449001_1) or (CHC_T00001519001_1) or (CHC_T00004201001_1)

666. RXN-15512
   2/3-phospho-D-glycerate + a [protein]-Nπ-phospho-L-histidine <=> a [protein]-L-histidine + 2,3-diphospho-D-glycerate  (cytosol)
   Genes: (CHC_T00001241001_1) or (CHC_T00007707001_1) or (CHC_T00000449001_1) or (CHC_T00001519001_1) or (CHC_T00004201001_1)

667. 2.7.13.3-RXN
   ATP + a [protein]-L-histidine => a [protein]-N-phospho-L-histidine + ADP + H+  (cytosol)
   Genes: CHC_T00006736001_1

668. ATP phosphohydrolase (protein-secreting) (3.6.4.6-RXN)
   a membrane compartment + ATP + H2O => 2 a membrane compartment + ADP + H+ + phosphate  (cytosol)
   Genes: CHC_T00006591001_1

669. RXN0-7230
   an electron-transfer quinone + choline => an electron-transfer quinol + betaine aldehyde  (cytosol)
   Genes: CHC_T00008591001_1

670. 9,9'-dicis-zeta-carotene desaturase (RXN-12242)
   2 an electron-transfer quinone + 9,9'-di-cis-ζ-carotene <=> prolycopene + 2 an electron-transfer quinol  (cytosol)
   Genes: CHC_T00008407001_1

671. Ubiquinol-cytochrome c reductase iron-sulfur subunit (RXN-15816)
   2 an oxidized c-type cytochrome [extracellular] + an electron-transfer quinol [cytosol] => 2 a reduced c-type cytochrome [extracellular] + 2 H+ [cytosol] + an electron-transfer quinone [cytosol]
   Genes: (CHC_T00008759001_1) or (CHC_T00009218001_1) or (CHC_T00007973001_1) or (CHC_T00008759001)

672. Polyphosphate kinase (fragment) (POLYPHOSPHATE-KINASE-RXN)
   long chain polyphosphate + ATP <=> ADP + long chain polyphosphate  (cytosol)
   Genes: (CHC_T00008740001) or (CHC_T00008740001_1)

673. RXN-12384 (3.2.1.68-RXN)
   H2O + a 1-6-α-D-glucan => a 1-6-α-D-glucan + maltose  (cytosol)
   Genes: CHC_T00009540001_1

674. 3.4.11.2-RXN
   H2O + a polypeptide => an L-amino acid + a polypeptide  (cytosol)
   Genes: CHC_T00002549001_1